A KEGG organism pathway
Organism: Candidatus Profftia tarda (Prokaryotes > Bacteria > Enterobacteria > Profftia)
Projected from a reference pathway through KEGG orthologs, so not all of it need apply to this organism.
Only part of this genome's gene assignments is listed here.

Reaction sequence 1:
Step 1: D-Fructose 6-phosphate => D-Glucosamine 6-phosphate. L-Glutamine + D-Fructose 6-phosphate <=> L-Glutamate + D-Glucosamine 6-phosphate (R00768, EC 2.6.1.16). Catalysed by glutamine---fructose-6-phosphate transaminase (isomerizing): glmS (PROFFT_A_01580).
Step 2: D-Glucosamine 6-phosphate <=> alpha-D-Glucosamine 1-phosphate. alpha-D-Glucosamine 1-phosphate <=> D-Glucosamine 6-phosphate (R02060, EC 5.4.2.10). Catalysed by phosphoglucosamine mutase: glmM (PROFFT_A_03420).
Step 3: alpha-D-Glucosamine 1-phosphate => N-Acetyl-alpha-D-glucosamine 1-phosphate. Acetyl-CoA + alpha-D-Glucosamine 1-phosphate <=> CoA + N-Acetyl-alpha-D-glucosamine 1-phosphate (R05332, EC 2.3.1.157). Catalysed by bifunctional UDP-N-acetylglucosamine pyrophosphorylase / glucosamine-1-phosphate N-acetyltransferase: glmU (PROFFT_A_01570).
Step 4: N-Acetyl-alpha-D-glucosamine 1-phosphate => UDP-N-acetyl-alpha-D-glucosamine. UTP + N-Acetyl-alpha-D-glucosamine 1-phosphate <=> Diphosphate + UDP-N-acetyl-alpha-D-glucosamine (R00416, EC 2.7.7.23). Catalysed by bifunctional UDP-N-acetylglucosamine pyrophosphorylase / glucosamine-1-phosphate N-acetyltransferase: glmU.
Step 5: UDP-N-acetyl-alpha-D-glucosamine => UDP-N-acetyl-3-(1-carboxyvinyl)-D-glucosamine. Phosphoenolpyruvate + UDP-N-acetyl-alpha-D-glucosamine <=> UDP-N-acetyl-3-(1-carboxyvinyl)-D-glucosamine + Orthophosphate (R00660, EC 2.5.1.7). Catalysed by UDP-N-acetylglucosamine 1-carboxyvinyltransferase: murA (PROFFT_A_02970).
Step 6: UDP-N-acetyl-3-(1-carboxyvinyl)-D-glucosamine => UDP-N-acetylmuramate. UDP-N-acetylmuramate + NAD+ <=> UDP-N-acetyl-3-(1-carboxyvinyl)-D-glucosamine + NADH + H+ (R03191, EC 1.3.1.98). Catalysed by UDP-N-acetylmuramate dehydrogenase: murB (PROFFT_A_00680). Alternatively: UDP-N-acetylmuramate + NADP+ <=> UDP-N-acetyl-3-(1-carboxyvinyl)-D-glucosamine + NADPH + H+ (R03192, EC 1.3.1.98). Catalysed by UDP-N-acetylmuramate dehydrogenase: murB.

Further reactions:
- D-Glucosamine 6-phosphate => D-Fructose 6-phosphate. D-Glucosamine 6-phosphate + H2O <=> D-Fructose 6-phosphate + Ammonia (R00765, EC 3.5.99.6). Catalysed by glucosamine-6-phosphate deaminase: nagB (PROFFT_A_06640).
- alpha-D-Glucose 6-phosphate <=> beta-D-Fructose 6-phosphate (R02740, EC 5.3.1.9). Catalysed by glucose-6-phosphate isomerase: pgi (PROFFT_A_06850).
- alpha-D-Glucose 6-phosphate <=> D-Fructose 6-phosphate (R13199, EC 5.3.1.9). Catalysed by glucose-6-phosphate isomerase: pgi.
- D-Mannose => D-Mannose 6-phosphate. Protein N(pi)-phospho-L-histidine + D-Mannose <=> Protein histidine + D-Mannose 6-phosphate (R02630, EC 2.7.1.191). Catalysed by mannose PTS system EIIAB component: manX (PROFFT_A_04240); mannose PTS system EIIC component: manY (PROFFT_A_04230); mannose PTS system EIID component: manZ (PROFFT_A_04220).

This pathway is Amino sugar and nucleotide sugar metabolism - Candidatus Profftia tarda.
KEGG pathway ptf00520
Class: Metabolism > Glycan biosynthesis and metabolism

Modules complete in this genome:
- UDP-GlcNAc biosynthesis, prokaryotes, Fru-6P => UDP-GlcNAc (M00909)
- UDP-MurNAc biosynthesis, Fru-6P => UDP-MurNAc (M00995)
